Lysine biosynthesis in Rhodoplanes Z2-YC6860

Genome GCF_001579845.1 (Alphaproteobacteria); 10 of 12 orthologous groups present.

- MetL1, Aspartate kinase (COG0527; EC 2.7.2.4): RHPLAN_RS03845 (WP_068013989.1, 416 aa)
- Asd, Aspartate-semialdehyde dehydrogenase (COG0136; EC 1.2.1.11): RHPLAN_RS02375 (WP_068013488.1, 344 aa)
- DapA, 4-hydroxy-tetrahydrodipicolinate synthase (COG0329; EC 4.3.3.7): RHPLAN_RS02840 (WP_068013640.1, 327 aa), RHPLAN_RS05430 (WP_068014549.1, 317 aa), RHPLAN_RS19105 (WP_084246569.1, 319 aa), RHPLAN_RS19880 (WP_068021141.1, 296 aa), RHPLAN_RS27065 (WP_068024710.1, 353 aa), RHPLAN_RS27955 (WP_068025182.1, 303 aa), RHPLAN_RS32815 (WP_068027621.1, 313 aa), RHPLAN_RS32935 (WP_068027676.1, 291 aa), RHPLAN_RS38020 (WP_068030244.1, 298 aa)
- DapB, 4-hydroxy-tetrahydrodipicolinate reductase (COG0289; EC 1.17.1.8): RHPLAN_RS01565 (WP_068013252.1, 271 aa)
- DapD, Tetrahydrodipicolinate N-succinyltransferase (COG2171; EC 2.3.1.117): RHPLAN_RS35780 (WP_068029091.1, 280 aa)
- AbgB, N-acetyldiaminopimelate deacetylase (COG1473; EC 3.5.1.47): RHPLAN_RS19130 (WP_068020871.1, 388 aa), RHPLAN_RS26545 (WP_198164501.1, 499 aa), RHPLAN_RS30750 (WP_068026547.1, 427 aa)
- DapF, Diaminopimelate epimerase (COG0253; EC 5.1.1.7): RHPLAN_RS02485 (WP_068013528.1, 293 aa)
- LysA, Diaminopimelate decarboxylase (COG0019; EC 4.1.1.20): RHPLAN_RS06410 (WP_068014961.1, 421 aa), RHPLAN_RS07335 (WP_068015401.1, 380 aa)
- ARO8, 2-aminoadipate aminotransferase (COG1167; EC 2.6.1.39): RHPLAN_RS03425 (WP_068013854.1, 458 aa), RHPLAN_RS12985 (WP_068018304.1, 409 aa), RHPLAN_RS25775 (WP_068024007.1, 497 aa)
- LysX, LysW-2-aminoadipate ligase (COG0189; EC 6.3.2.43): RHPLAN_RS01465 (WP_068013226.1, 314 aa), RHPLAN_RS35925 (WP_068029162.1, 393 aa)
Not found in this genome: Lys2b (COG3320), Saccharopine reductase (COG1748)
